A KEGG organism pathway
Organism: Ursus maritimus (polar bear) (Eukaryotes > Animals > Mammals > Carnivora)
Projected from a reference pathway through KEGG orthologs, so not all of it need apply to this organism.

Reactions:
  Caffeine => 1,7-Dimethylxanthine. Caffeine + NADPH + Oxygen + H+ <=> 1,7-Dimethylxanthine + NADP+ + Formaldehyde + H2O (R07939, EC 1.14.14.1). Catalysed by cytochrome P450 family 1 subfamily A2: 103678991.
  1-Methylxanthine => 1-Methyluric acid. 1-Methylxanthine + H2O + Oxygen <=> 1-Methyluric acid + Hydrogen peroxide (R07942, EC 1.17.3.2). Catalysed by xanthine dehydrogenase/oxidase: XDH (103671606).
  1,3,7-Trimethyluric acid => 3,6,8-Trimethylallantoin. 1,3,7-Trimethyluric acid + Oxygen + 2 H2O <=> 3,6,8-Trimethylallantoin + CO2 + Hydrogen peroxide (R07981, EC 1.7.3.3). Catalysed by urate oxidase: 103662970.
  1,7-Dimethylxanthine <=> 5-Acetylamino-6-formylamino-3-methyluracil (R07940, EC 2.3.1.5). Catalysed by arylamine N-acetyltransferase: 103677031.
  1,7-Dimethylxanthine <=> 1-Methylxanthine (R07943, EC 1.14.14.1). Catalysed by cytochrome P450 family 1 subfamily A2: 103678991.
  1,7-Dimethylxanthine <=> 1,7-Dimethyluric acid (R07945, EC 1.14.14.1). Catalysed by cytochrome P450 family 1 subfamily A2: 103678991.
  1,7-Dimethylxanthine => 1,7-Dimethyluric acid. 1,7-Dimethylxanthine + Oxygen + H2O <=> 1,7-Dimethyluric acid + Hydrogen peroxide (R07977, EC 1.17.3.2). Catalysed by xanthine dehydrogenase/oxidase: XDH.
  Theobromine => 3,7-Dimethyluric acid. Theobromine + H2O + Oxygen <=> 3,7-Dimethyluric acid + Hydrogen peroxide (R07978, EC 1.17.3.2). Catalysed by xanthine dehydrogenase/oxidase: XDH.
  7-Methylxanthine => 7-Methyluric acid. 7-Methylxanthine + Oxygen + H2O <=> 7-Methyluric acid + Hydrogen peroxide (R07979, EC 1.17.3.2). Catalysed by xanthine dehydrogenase/oxidase: XDH.

Name of this pathway: Caffeine metabolism - Ursus maritimus (polar bear)
KEGG pathway umr00232
Class: Metabolism > Biosynthesis of other secondary metabolites
